A KEGG organism pathway
Organism: Pan troglodytes (chimpanzee) (Eukaryotes > Animals > Mammals > Primates)
The steps and any description are KEGG's general ones. This genome's genes are matched to them by orthology.

[Interactions and regulation (reference wiring, genes placed by orthology)]
* Acetylcholine activates CHRM1 group (CHRM1, CHRM2, CHRM3, CHRM4, CHRM5).
* L-Adrenaline/L-Noradrenaline activates ADRA1A group (ADRA1A, ADRA1B, ADRA1D, ADRA2A, ADRA2B, ADRA2C, ADRB1, ADRB2, ADRB3).
* Dopamine activates DRD1 group (DRD1, DRD2, DRD3, DRD4, DRD5).
* GHRL activates GHSR.
* KISS1 activates KISS1R.
* POMC activates MC1R group (MC1R, MC2R, MC3R, MC4R, MC5R).
* PRSS3 group (PRSS3, PRSS1, PRSS2, F2, PLG, CTSG, GZMA) activates F2R group (F2R, F2RL1, F2RL2, F2RL3).
* UTS2/UTS2B activates UTS2R.
* AVP activates AVPR1A/AVPR1B/AVPR2.
* Anandamide/2-Arachidonoylglycerol activates CNR1/CNR2.
* 2-Acetyl-1-alkyl-sn-glycero-3-phosphocholine activates PTAFR.
* CALCA group (CALCA, CALCB, ADM, ADM2, IAPP) activates CALCR/CALCRL.
* CRH group (CRH, UCN, UCN3, UCN2) activates CRHR1/CRHR2.
* Calcitonin activates CALCR/CALCRL.
* SLURP1 group (SLURP1, SLURP2, LYPD6, LYPD6B, LYNX1, PATE4, PATE1, PATE3, PATE2) activates CHRNA1 group (CHRNA1, CHRNA2, CHRNA3, CHRNA4, CHRNA5, CHRNA6, CHRNA7, CHRNA9, CHRNA10, CHRNB1, CHRNB2, CHRNB3, CHRNB4, CHRND, CHRNE, CHRNG).
* N-Acetylaspartylglutamate activates GRIN1 group (GRIN1, GRIN2A, GRIN2B, GRIN2C, GRIN2D, GRIN3A, GRIN3B).
* 4-Aminobutanoate activates GABRA1 group (GABRA1, GABRA2, GABRA3, GABRA4, GABRA6, GABRA5, GABRB1, GABRB3, GABRB2, GABRD, GABRE, GABRG1, GABRG2, GABRG3, GABRP, GABRR1, GABRR2, GABRR3, GABRQ).
* Acetylcholine activates CHRNA1 group.
* Serotonin activates HTR1A group (HTR1A, HTR1B, HTR1D, HTR1F, HTR1E, HTR2A, HTR2B, HTR2C, HTR4, HTR5A, HTR5B, HTR6, HTR7).
* Histamine activates HRH1 group (HRH1, HRH2, HRH3, HRH4).
* Tyramine/Tryptamine/Octopamine activates TAAR6/TAAR1/TAAR5.
* MLN activates MLNR.
* NMU/NMS activates NMUR1/NMUR2.
* NPFF/NPVF activates NPFFR1/NPFFR2.
* PRLH activates PRLHR.
* PMCH activates MCHR1/MCHR2.
* GNRH1/GNRH2P activates GNRHR/GNRHR2.
* TRH activates TRHR.
* GIP activates GIPR.
* GCG activates GCGR.
* GCG activates GLP1R/GLP2R.
* ATP/UTP/ADP activates P2RX1 group (P2RX1, P2RX2, P2RX3, P2RX4, P2RX5, P2RX7, P2RX6).
* L-Glutamate activates GRIA1 group (GRIA1, GRIA2, GRIA3, GRIA4, GRIK1, GRIK2, GRIK3, GRIK4, GRIK5, GRID1, GRID2, GRIN1, GRIN2A, GRIN2B, GRIN2C, GRIN2D, GRIN3A, GRIN3B).
* L-Aspartate activates GRIA1 group.
* L-Cysteate activates GRIA1 group.
* L-Homocysteic acid activates GRIA1 group.
* APELA activates APLNR.
* AGT activates AGTR1/AGTR2.
* APLN activates APLNR.
* NPY group (NPY, PYY, PPY, 112206016 [PPY]) activates NPY1R group (NPY1R, NPY2R, NPY4R, NPY5R, NPY6R, GPR83).
* NPW/NPB activates NPBWR1/NPBWR2.
* NPS activates NPSR1.
* FSHB/CGA activates FSHR.
* LHB/CGA activates LHCGR.
* TSHB/CGA activates TSHR.
* GPHA2/GPHB5 activates TSHR.
* Melatonin activates MTNR1A/MTNR1B/GPR50.
* 1-Acyl-sn-glycerol 3-phosphate activates LPAR4 group (LPAR4, LPAR1, LPAR2, LPAR3).
* GHRH activates GHRHR.
* PTH/PTH2 activates PTH1R/PTH2R.
* ADCYAP1 activates ADCYAP1R1.
* Glycine activates GLRA1 group (GLRA1, GLRA2, GLRA3, GLRB).
* beta-Alanine activates GLRA1 group.
* Taurine activates GLRA1 group.
* N-Arachidonyldopamine activates TRPV1.
* NMB/GRP activates NMBR/GRPR/BRS3.
* KNG1 activates BDKRB1/BDKRB2.
* C3 activates C3AR1.
* Bombesin activates NMBR/GRPR/BRS3.
* NTS activates NTSR1/NTSR2.
* POMC group (POMC, PENK, PDYN, PNOC) activates OPRD1 group (OPRD1, OPRK1, OPRM1, OPRL1).
* QRFP activates QRFPR.
* Morphine activates OPRD1 group.
* Endomorphin-1/Endomorphin-2 activates OPRD1 group.
* Prostaglandin D2 activates PTGDR.
* Prostaglandin E2 activates PTGER1 group (PTGER1, PTGER2, PTGER3, PTGER4).
* Sphingosine 1-phosphate/Sphinganine 1-phosphate activates S1PR1 group (S1PR1, S1PR3, S1PR2, S1PR4, S1PR5).
* Leukotriene B4 activates LTB4R/LTB4R2.
* SCT activates SCTR.
* VIP activates VIPR1/VIPR2.
* N-Oleoyldopamine activates TRPV1.
* Anandamide activates TRPV1.
* Porphyrin activates TSPO.
* Palmitoylethanolamide activates TRPV1.
* C5 activates C5AR1.
* CCK activates CCKAR/CCKBR.
* VGF activates C3AR1.
* Lipoxin A4 activates FPR1/FPR3/FPR2.
* OXT activates OXTR.
* SST/CORT activates SSTR1 group (SSTR1, SSTR2, SSTR3, SSTR4, SSTR5).
* HCRT activates HCRTR1/HCRTR2.
* Prostaglandin F2alpha activates PTGFR.
* Prostaglandin I2 activates PTGIR.
* Thromboxane A2 activates TBXA2R.
* AGT activates MAS1.
* RLN1 group (RLN1, RLN2, RLN3, JAK3, INSL5) activates RXFP1 group (RXFP1, RXFP2, RXFP3, RXFP4).
* L-Glutamate/L-Aspartate/L-Cysteate activates GRM1 group (GRM1, GRM2, GRM3, GRM4, GRM5, GRM6, GRM7, GRM8, 743409 [GRM8]).
* GH1 group (GH1, CSH2, GH2, CSHL1, 112206073 [GH]) activates GHR.
* Cortisol activates NR3C1.
* Triiodothyronine/Thyroxine activates THRA/THRB.
* EDN1/EDN2/EDN3 activates EDNRA/EDNRB.
* GAL/GALP activates GALR1/GALR2/GALR3.
* SPX activates GALR1/GALR2/GALR3.
* TAC1/TAC4 activates TACR1.
* TAC1 activates TACR2.
* TAC3 activates TACR3.
* Adenosine activates ADORA1 group (ADORA1, ADORA2A, ADORA2B, ADORA3).
* ATP/UTP/ADP activates P2RY2 group (P2RY2, P2RY1, P2RY4, P2RY6, LPAR6, P2RY10, LPAR4, GPR35, P2RY14, P2RY8, P2RY13).
* Leukotriene C4/Leukotriene D4/Leukotriene E4 activates CYSLTR1/CYSLTR2.
* 4-Aminobutanoate activates GABBR1/GABBR2/GPR156.
* LEP activates LEPR.
* PRL activates PRLR.
* Progesterone activates PGRMC2/PGRMC1.
* Progesterone activates PAQR6/PAQR9.
* Progesterone activates the complex of PGRMC2/PGRMC1 + TMEM97.

[Genes]
* CHRM1 (451272): muscarinic acetylcholine receptor M1 [K04129]
* CHRM2 (463758): muscarinic acetylcholine receptor M2 [K04130]
* CHRM3 (469725): muscarinic acetylcholine receptor M3 [K04131]
* CHRM4 (466504): muscarinic acetylcholine receptor M4 [K04132]
* CHRM5 (503515): muscarinic acetylcholine receptor M5 [K04133]
* ADRA1A (472723): alpha-1A adrenergic receptor isoform X1 [K04135]
* ADRA1B (736934): alpha-1B adrenergic receptor isoform X1 [K04136]
* ADRA1D (469869): alpha-1D adrenergic receptor [K04137]
* ADRA2A (466201): alpha-2A adrenergic receptor [K04138]
* ADRA2B (100614466): alpha-2B adrenergic receptor [K04139]
* ADRA2C (465178): alpha-2C adrenergic receptor [K04140]
* ADRB1 (466206): beta-1 adrenergic receptor [K04141]
* ADRB2 (471690): beta-2 adrenergic receptor [K04142]
* ADRB3 (464113): beta-3 adrenergic receptor [K04143]
* DRD1 (744598): D(1A) dopamine receptor [K04144]
* DRD2 (451553): D(2) dopamine receptor [K04145]
* DRD3 (470885): D(3) dopamine receptor [K04146]
* DRD4 (449578): D(4) dopamine receptor [K04147]
* DRD5 (473340): D(1B) dopamine receptor [K05840]
* HRH1 (470746): histamine H1 receptor [K04149]
* HRH2 (471750): histamine H2 receptor [K04150]
* HRH3 (458385): histamine H3 receptor isoform X1 [K04151]
* HRH4 (468501): histamine H4 receptor [K04152]
* HTR1A (471533): 5-hydroxytryptamine receptor 1A [K04153]
* HTR1B (462833): 5-hydroxytryptamine receptor 1B [K04153]
* HTR1D (469219): 5-hydroxytryptamine receptor 1D [K04153]
* HTR1F (470863): 5-hydroxytryptamine receptor 1F [K04153]
* HTR1E (472064): 5-hydroxytryptamine receptor 1E [K04153]
* HTR2A (467355): 5-hydroxytryptamine receptor 2A isoform X2 [K04157]
* HTR2B (737647): 5-hydroxytryptamine receptor 2B isoform X1 [K04157]
* HTR2C (473740): 5-hydroxytryptamine receptor 2C precursor [K04157]
* HTR4 (462175): 5-hydroxytryptamine receptor 4 isoform X4 [K04160]
* HTR5A (463837): 5-hydroxytryptamine receptor 5A [K04161]
* HTR5B (104005158): LOW QUALITY PROTEIN: 5-hydroxytryptamine receptor 5B-like [K04161]
* HTR6 (469199): 5-hydroxytryptamine receptor 6 [K04162]
* HTR7 (466154): 5-hydroxytryptamine receptor 7 [K04163]
* TAAR6 (472127): trace amine-associated receptor 6 [K05051]
* TAAR1 (493908): trace amine-associated receptor 1 [K05051]
* TAAR5 (472128): trace amine-associated receptor 5 [K05051]
* AGT (450104): angiotensinogen precursor [K09821]
* AGTR1 (460762): type-1 angiotensin II receptor [K04166]
* AGTR2 (742608): type-2 angiotensin II receptor [K04167]
* APLN (741949): apelin [K05225]
* APELA (100610777): apelin receptor early endogenous ligand [K25355]
* APLNR (466585): apelin receptor [K04174]
* NMB (743470): neuromedin-B isoform X3 [K05223]
* GRP (736808): gastrin-releasing peptide isoform X3 [K05224]
* NMBR (472141): neuromedin-B receptor isoform X1 [K04168]
* GRPR (465514): gastrin-releasing peptide receptor isoform X1 [K04169]
* BRS3 (737980): bombesin receptor subtype-3 [K04170]
* KNG1 (460916): kininogen-1 [K03898]
* BDKRB1 (100612769): B1 bradykinin receptor [K03915]
* BDKRB2 (467547): B2 bradykinin receptor isoform X1 [K03916]
* C3 (455644): complement C3 [K03990]
* C3AR1 (466942): C3a anaphylatoxin chemotactic receptor [K04009]
* C5 (464703): complement C5 isoform X7 [K03994]
* C5AR1 (468931): C5a anaphylatoxin chemotactic receptor 1 isoform X2 [K04010]
* VGF (463616): neurosecretory protein VGF [K25695]
* FPR1 (456254): fMet-Leu-Phe receptor [K04172]
* FPR3 (468979): N-formyl peptide receptor 3 [K04173]
* FPR2 (748883): LOW QUALITY PROTEIN: N-formyl peptide receptor 2 [K04173]
* CCK (460290): cholecystokinin [K05226]
* CCKAR (471163): cholecystokinin receptor type A [K04194]
* CCKBR (466414): gastrin/cholecystokinin type B receptor isoform X1 [K04195]
* EDN1 (462437): endothelin-1 isoform X2 [K16366]
* EDN2 (469298): endothelin-2 isoform X2 [K16367]
* EDN3 (469989): endothelin-3 isoform X2 [K05227]
* EDNRA (461530): endothelin-1 receptor [K04197]
* EDNRB (452613): endothelin receptor type B [K04198]
* GAL (747508): galanin peptides [K05244]
* GALP (469110): galanin-like peptide [K25482]
* SPX (741806): spexin [K25694]
* GALR1 (468586): galanin receptor type 1 [K04230]
* GALR2 (468332): galanin receptor type 2 [K04231]
* GALR3 (470205): galanin receptor type 3 [K04232]
* GHRL (100609092): appetite-regulating hormone isoform X4 [K05254]
* GHSR (460851): growth hormone secretagogue receptor type 1 [K04284]
* KISS1 (457654): metastasis-suppressor KiSS-1 [K23140]
* KISS1R (741289): kiSS-1 receptor [K08374]
* POMC (459074): pro-opiomelanocortin [K05228]
* MC1R (493980): melanocyte-stimulating hormone receptor [K04199]
* MC2R (455500): adrenocorticotropic hormone receptor [K04200]
* MC3R (469978): melanocortin receptor 3 [K04201]
* MC4R (468556): melanocortin receptor 4 [K04202]
* MC5R (468599): melanocortin receptor 5 [K04203]
* MLN (747107): promotilin [K05265]
* MLNR (744690): motilin receptor [K05266]
* NMU (737254): neuromedin-U isoform X1 [K05249]
* NMS (743340): neuromedin-S [K25690]
* NMUR1 (739217): neuromedin-U receptor 1 [K05052]
* NMUR2 (471713): neuromedin-U receptor 2 isoform X2 [K05053]
* NPFF (736226): pro-FMRFamide-related neuropeptide FF isoform X2 [K05247]
* NPVF (744893): pro-FMRFamide-related neuropeptide VF isoform X1 [K25692]
* NPFFR1 (466099): neuropeptide FF receptor 1 [K04240]
* NPFFR2 (471213): neuropeptide FF receptor 2 [K08375]
* NPS (739817): neuropeptide S [K25691]
* NPSR1 (747277): neuropeptide S receptor [K08376]
* NPY (744617): pro-neuropeptide Y [K05232]
* PYY (468391): peptide YY isoform X1 [K05233]
* PPY (739802): pancreatic prohormone isoform X2 [K05234]
* 112206016: pancreatic prohormone-like [K05234]
* NPY1R (471331): neuropeptide Y receptor type 1 [K04204]
* NPY2R (461562): neuropeptide Y receptor type 2 [K04205]
* NPY4R (747423): neuropeptide Y receptor type 4 [K04206]
* NPY5R (461582): neuropeptide Y receptor type 5 [K04207]
* NPY6R (745902): LOW QUALITY PROTEIN: putative neuropeptide Y receptor type 6 [K04208]
* GPR83 (466752): probable G-protein coupled receptor 83 isoform X2 [K04210]
* NPW (101056810): neuropeptide W [K23141]
* NPB (104003059): neuropeptide B [K05267]
* NPBWR1 (739992): neuropeptides B/W receptor type 1 [K05268]
* NPBWR2 (101058592): neuropeptides B/W receptor type 2 [K08377]
* NTS (745818): neurotensin/neuromedin N [K05235]
* NTSR1 (100611876): neurotensin receptor type 1 [K04211]
* NTSR2 (745294): LOW QUALITY PROTEIN: neurotensin receptor type 2 [K04212]
* PENK (464186): proenkephalin-A isoform X2 [K18832]
* PDYN (469860): proenkephalin-B [K15840]
* PNOC (464083): prepronociceptin isoform X1 [K25696]
* OPRD1 (456688): delta-type opioid receptor isoform X2 [K04213]
* OPRK1 (472761): kappa-type opioid receptor [K04214]
* OPRM1 (472165): mu-type opioid receptor [K04215]
* OPRL1 (747240): nociceptin receptor isoform X1 [K04216]
* QRFP (107976802): orexigenic neuropeptide QRFP [K25693]
* QRFPR (741087): pyroglutamylated RFamide peptide receptor [K08378]
* HCRT (742546): orexin [K05246]
* HCRTR1 (469261): orexin receptor type 1 isoform X1 [K04238]
* HCRTR2 (462786): orexin receptor type 2 [K04239]
* OXT (746851): oxytocin-neurophysin 1 [K05243]
* OXTR (738742): oxytocin receptor [K04229]
* SST (471035): somatostatin [K05237]
* CORT (100534603): cortistatin preproprotein [K05238]
* SSTR1 (467434): somatostatin receptor type 1 [K04217]
* SSTR2 (454854): somatostatin receptor type 2 [K04218]
* SSTR3 (741644): somatostatin receptor type 3 [K04219]
* SSTR4 (469897): somatostatin receptor type 4 [K04220]
* SSTR5 (453812): somatostatin receptor type 5 [K04221]
* TAC1 (747650): protachykinin-1 isoform X4 [K05239]
* TAC4 (104004507): tachykinin-4 [K05241]
* TACR1 (470412): substance-P receptor [K04222]
* TACR2 (450506): substance-K receptor [K04223]
* TAC3 (746748): tachykinin-3 [K05240]
* TACR3 (461414): neuromedin-K receptor [K04224]
* UTS2 (746007): urotensin-2 [K05248]
* UTS2B (740781): urotensin-2B isoform X3 [K24267]
* UTS2R (745386): urotensin-2 receptor [K04241]
* AVP (746870): vasopressin-neurophysin 2-copeptin [K05242]
* AVPR1A (452038): vasopressin V1a receptor [K04226]
* AVPR1B (469656): vasopressin V1b receptor [K04227]
* AVPR2 (742565): vasopressin V2 receptor isoform X2 [K04228]
* F2 (451158): prothrombin isoform X1 [K01313; EC 3.4.21.5]
* CTSG (467413): cathepsin G [K01319; EC 3.4.21.20]
* GZMA (461873): granzyme A [K01352; EC 3.4.21.78]
* PLG (463117): plasminogen isoform X1 [K01315; EC 3.4.21.7]
* PRSS3 (747006): trypsin-3 isoform X1 [K01312; EC 3.4.21.4]
* PRSS1 (742453): trypsin-1 [K01312; EC 3.4.21.4]
* PRSS2 (100615529): trypsin-2 isoform X1 [K01312; EC 3.4.21.4]
* F2R (471510): proteinase-activated receptor 1 [K03914]
* F2RL1 (461800): proteinase-activated receptor 2 [K04234]
* F2RL2 (100614246): proteinase-activated receptor 3 [K04235]
* F2RL3 (455829): proteinase-activated receptor 4 [K04236]
* PRLH (107973982): prolactin-releasing peptide [K05269]
* PRLHR (466259): prolactin-releasing peptide receptor [K04314]
* PMCH (740957): pro-MCH precursor [K05229]
* MCHR1 (470220): melanin-concentrating hormone receptor 1 [K04320]
* MCHR2 (472082): melanin-concentrating hormone receptor 2 isoform X1 [K05054]
* FSHB (736618): follitropin subunit beta precursor [K05250]
* CGA (462868): glycoprotein hormones alpha chain [K08522]
* FSHR (470371): follicle-stimulating hormone receptor [K04247]
* LHB (468950): lutropin subunit beta precursor [K08521]
* LHCGR (100615277): lutropin-choriogonadotropic hormone receptor [K04248]
* TSHB (748248): thyrotropin subunit beta isoform X2 [K05251]
* GPHA2 (744235): glycoprotein hormone alpha-2 isoform X1 [K25483]
* GPHB5 (467477): glycoprotein hormone beta-5 [K25484]
* TSHR (453077): thyrotropin receptor isoform X1 [K04249]
* PTGDR (452906): prostaglandin D2 receptor [K04332]
* PTGER1 (104003274): prostaglandin E2 receptor EP1 subtype [K04258]
* PTGER2 (467459): prostaglandin E2 receptor EP2 subtype [K04259]
* PTGER3 (456940): prostaglandin E2 receptor EP3 subtype isoform X2 [K04260]
* PTGER4 (450195): prostaglandin E2 receptor EP4 subtype [K04261]
* PTGFR (456970): prostaglandin F2-alpha receptor [K04262]
* PTGIR (456154): prostacyclin receptor [K04263]
* TBXA2R (468667): thromboxane A2 receptor [K04264]
* ADORA1 (457638): adenosine receptor A1 [K04265]
* ADORA2A (458714): adenosine receptor A2a [K04266]
* ADORA2B (455009): adenosine receptor A2b [K04267]
* ADORA3 (457108): adenosine receptor A3 [K04268]
* P2RY2 (466702): P2Y purinoceptor 2 [K04269]
* P2RY1 (470970): P2Y purinoceptor 1 [K04270]
* P2RY4 (473656): P2Y purinoceptor 4 [K04271]
* P2RY6 (451410): P2Y purinoceptor 6 isoform X2 [K04272]
* LPAR6 (741241): lysophosphatidic acid receptor 6 [K04273]
* P2RY10 (104003931): putative P2Y purinoceptor 10 isoform X1 [K04274]
* P2RY14 (738743): P2Y purinoceptor 14 [K04299]
* P2RY8 (751053): P2Y purinoceptor 8 [K08386]
* P2RY13 (738859): P2Y purinoceptor 13 [K08388]
* GPR35 (460070): G-protein coupled receptor 35 isoform X2 [K04276]
* CNR1 (472066): cannabinoid receptor 1 [K04277]
* CNR2 (456625): cannabinoid receptor 2 [K04278]
* PTAFR (469249): platelet-activating factor receptor [K04279]
* GNRH1 (743992): progonadoliberin-1 isoform X1 [K05252]
* GNRH2P (746810): LOW QUALITY PROTEIN: progonadoliberin-2 [K05252]
* GNRHR (471226): gonadotropin-releasing hormone receptor isoform X2 [K04280]
* GNRHR2 (746323): LOW QUALITY PROTEIN: putative gonadotropin-releasing hormone II receptor [K04280]
* TRH (738789): thyrotropin releasing hormone [K05253]
* TRHR (472842): thyrotropin-releasing hormone receptor [K04282]
* MTNR1A (471417): melatonin receptor type 1A [K04285]
* MTNR1B (466747): melatonin receptor type 1B [K04286]
* GPR50 (736267): melatonin-related receptor isoform X1 [K04287]
* LPAR1 (464655): lysophosphatidic acid receptor 1 [K04289]
* LPAR2 (455878): lysophosphatidic acid receptor 2 [K04291]
* LPAR3 (736110): lysophosphatidic acid receptor 3 [K04294]
* LPAR4 (465729): lysophosphatidic acid receptor 4 [K04275]
* S1PR1 (457063): sphingosine 1-phosphate receptor 1 [K04288]
* S1PR2 (107966508): sphingosine 1-phosphate receptor 2 isoform X1 [K04292]
* S1PR3 (464580): sphingosine 1-phosphate receptor 3 [K04290]
* S1PR4 (455581): sphingosine 1-phosphate receptor 4 [K04293]
* S1PR5 (468718): sphingosine 1-phosphate receptor 5 isoform X1 [K04295]
* LTB4R (452818): leukotriene B4 receptor 1 isoform X2 [K04296]
* LTB4R2 (745736): leukotriene B4 receptor 2 isoform X3 [K04297]
* MAS1 (472176): proto-oncogene Mas [K04303]
* RLN1 (449632): prorelaxin H1 precursor [K21998]
* RLN2 (449633): prorelaxin H2 precursor [K21998]
* RLN3 (747967): relaxin-3 [K22000]
* JAK3 (748892): tyrosine-protein kinase JAK3 precursor [K21999]
* INSL5 (743871): insulin-like peptide INSL5 [K22001]
* RXFP1 (461572): relaxin receptor 1 isoform X1 [K04306]
* RXFP2 (467256): relaxin receptor 2 [K04307]
* RXFP3 (471583): relaxin-3 receptor 1 [K08397]
* RXFP4 (742539): relaxin-3 receptor 2 [K08398]
* CYSLTR1 (100613174): cysteinyl leukotriene receptor 1 [K04322]
* CYSLTR2 (741426): cysteinyl leukotriene receptor 2 [K04323]
* CALCA (748619): calcitonin [K12332]
* CALCB (451044): calcitonin gene-related peptide 2 [K12332]
* ADM (451021): ADM [K12333]
* ADM2 (470251): ADM2 [K25343]
* IAPP (741937): islet amyloid polypeptide [K08039]
* CALCR (472445): calcitonin receptor [K04576]
* CALCRL (459810): calcitonin gene-related peptide type 1 receptor [K04577]
* CRH (464215): corticoliberin [K05256]
* UCN (741248): urocortin [K23142]
* UCN3 (450276): urocortin-3 [K05257]
* UCN2 (104005556): LOW QUALITY PROTEIN: urocortin-2 [K05257]
* CRHR1 (107966392): corticotropin-releasing factor receptor 1 isoform X1 [K04578]
* CRHR2 (748363): corticotropin-releasing factor receptor 2 isoform X1 [K04579]
* GIP (749143): gastric inhibitory polypeptide [K05258]
* GIPR (107969763): gastric inhibitory polypeptide receptor [K04580]
* GCG (100609153): glucagon [K05259]
* GCGR (468357): glucagon receptor [K04583]
* GLP1R (472001): glucagon-like peptide 1 receptor isoform X1 [K04581]
* GLP2R (468398): glucagon-like peptide 2 receptor isoform X2 [K04582]
* GHRH (469934): somatoliberin [K05260]
* GHRHR (463331): growth hormone-releasing hormone receptor isoform X1 [K04584]
* PTH (466447): parathyroid hormone isoform X2 [K05261]
* PTH2 (107969621): tuberoinfundibular peptide of 39 residues [K23143]
* PTH1R (461008): parathyroid hormone/parathyroid hormone-related peptide receptor isoform X5 [K04585]
* PTH2R (470631): parathyroid hormone 2 receptor isoform X2 [K04586]
* ADCYAP1 (468489): pituitary adenylate cyclase-activating polypeptide precursor [K05262]
* ADCYAP1R1 (472340): pituitary adenylate cyclase-activating polypeptide type I receptor isoform X1 [K04587]
* SCT (744663): secretin isoform X1 [K05263]
* SCTR (459576): secretin receptor isoform X1 [K04588]
* VIP (472164): VIP peptides isoform X2 [K05264]
* VIPR1 (460291): vasoactive intestinal polypeptide receptor 1 isoform X1 [K04589]
* VIPR2 (100615624): vasoactive intestinal polypeptide receptor 2 isoform X7 [K04590]
* GRM1 (463049): metabotropic glutamate receptor 1 precursor [K04603]
* GRM2 (100611779): metabotropic glutamate receptor 2 isoform X1 [K04605]
* GRM3 (746019): metabotropic glutamate receptor 3 [K04606]
* GRM4 (471986): metabotropic glutamate receptor 4 isoform X1 [K04607]
* GRM5 (451472): metabotropic glutamate receptor 5 isoform X1 [K04604]
* GRM6 (462323): metabotropic glutamate receptor 6 precursor [K04608]
* GRM7 (460140): metabotropic glutamate receptor 7 isoform X1 [K04609]
* GRM8 (472502): metabotropic glutamate receptor 8 isoform X1 [K04610]
* 743409: metabotropic glutamate receptor 8-like [K04610]
* GABBR1 (471946): gamma-aminobutyric acid type B receptor subunit 1 isoform X1 [K04615]
* GABBR2 (464609): gamma-aminobutyric acid type B receptor subunit 2 [K04615]
* GPR156 (470896): probable G-protein coupled receptor 156 [K04617]
* PAQR6 (457389): membrane progestin receptor delta isoform X8 [K26169]
* PAQR9 (470952): membrane progestin receptor epsilon isoform X1 [K26170]
* GRIN1 (465176): glutamate receptor ionotropic, NMDA 1 isoform X1 [K05208]
* GRIN2A (454396): glutamate receptor ionotropic, NMDA 2A precursor [K05209]
* GRIN2B (473373): glutamate receptor ionotropic, NMDA 2B [K05210]
* GRIN2C (454868): glutamate receptor ionotropic, NMDA 2C isoform X1 [K05211]
* GRIN2D (456180): LOW QUALITY PROTEIN: glutamate receptor ionotropic, NMDA 2D [K05212]
* GRIN3A (736408): glutamate receptor ionotropic, NMDA 3A [K05213]
* GRIN3B (101058361): glutamate receptor ionotropic, NMDA 3B isoform X1 [K05214]
* GABRA1 (462241): gamma-aminobutyric acid receptor subunit alpha-1 [K05175]
* GABRA2 (461355): gamma-aminobutyric acid receptor subunit alpha-2 isoform X1 [K05175]
* GABRA3 (465914): gamma-aminobutyric acid receptor subunit alpha-3 [K05175]
* GABRA4 (471392): gamma-aminobutyric acid receptor subunit alpha-4 isoform X2 [K05175]
* GABRA6 (471725): gamma-aminobutyric acid receptor subunit alpha-6 [K05175]
* GABRA5 (744855): gamma-aminobutyric acid receptor subunit alpha-5 [K05175]
* GABRB1 (461352): gamma-aminobutyric acid receptor subunit beta-1 isoform X1 [K05181]
* GABRB3 (453265): gamma-aminobutyric acid receptor subunit beta-3 isoform X1 [K05181]
* GABRB2 (462240): gamma-aminobutyric acid receptor subunit beta-2 isoform X1 [K05181]
* GABRD (747186): gamma-aminobutyric acid receptor subunit delta isoform X1 [K05184]
* GABRE (107971226): gamma-aminobutyric acid receptor subunit epsilon [K05185]
* GABRG1 (471393): gamma-aminobutyric acid receptor subunit gamma-1 isoform X2 [K05186]
* GABRG2 (462242): gamma-aminobutyric acid receptor subunit gamma-2 isoform X1 [K05186]
* GABRG3 (467624): gamma-aminobutyric acid receptor subunit gamma-3 isoform X1 [K05186]
* GABRP (471736): gamma-aminobutyric acid receptor subunit PI [K05189]
* GABRR1 (472068): gamma-aminobutyric acid receptor subunit rho-1 isoform X1 [K05190]
* GABRR2 (472069): gamma-aminobutyric acid receptor subunit rho-2 [K05190]
* GABRR3 (470869): gamma-aminobutyric acid receptor subunit rho-3 [K05190]
* GABRQ (107966421): gamma-aminobutyric acid receptor subunit theta [K05192]
* SLURP1 (738629): secreted Ly-6/uPAR-related protein 1 [K23681]
* SLURP2 (100614481): secreted Ly-6/uPAR domain-containing protein 2 isoform X1 [K23682]
* LYPD6 (459652): ly6/PLAUR domain-containing protein 6 isoform X1 [K25367]
* LYPD6B (470558): ly6/PLAUR domain-containing protein 6B isoform X2 [K25368]
* LYNX1 (464434): ly-6/neurotoxin-like protein 1 precursor [K25369]
* PATE4 (740163): prostate and testis expressed protein 4 [K25370]
* PATE1 (740016): prostate and testis expressed protein 1 isoform X1 [K25370]
* PATE3 (100611379): prostate and testis expressed protein 3 [K25370]
* PATE2 (740059): prostate and testis expressed protein 2 [K25370]
* CHRNA1 (470583): acetylcholine receptor subunit alpha isoform X1 [K04803]
* CHRNA2 (472725): neuronal acetylcholine receptor subunit alpha-2 precursor [K04804]
* CHRNA3 (100608170): neuronal acetylcholine receptor subunit alpha-3 [K04805]
* CHRNA4 (469999): neuronal acetylcholine receptor subunit alpha-4 precursor [K04806]
* CHRNA5 (619369): neuronal acetylcholine receptor subunit alpha-5 precursor [K04807]
* CHRNA6 (472750): neuronal acetylcholine receptor subunit alpha-6 precursor [K04808]
* CHRNA7 (467639): neuronal acetylcholine receptor subunit alpha-7 isoform X1 [K04809]
* CHRNA9 (471396): neuronal acetylcholine receptor subunit alpha-9 [K04810]
* CHRNA10 (743844): neuronal acetylcholine receptor subunit alpha-10 [K04811]
* CHRNB1 (454461): acetylcholine receptor subunit beta isoform X2 [K04812]
* CHRNB2 (740303): neuronal acetylcholine receptor subunit beta-2 [K04813]
* CHRNB3 (464500): neuronal acetylcholine receptor subunit beta-3 precursor [K04814]
* CHRNB4 (453570): neuronal acetylcholine receptor subunit beta-4 isoform X1 [K04815]
* CHRND (738968): acetylcholine receptor subunit delta isoform X1 [K04816]
* CHRNE (468165): acetylcholine receptor subunit epsilon isoform X1 [K04817]
* CHRNG (470680): acetylcholine receptor subunit gamma [K04818]
* P2RX1 (454439): P2X purinoceptor 1 isoform X2 [K05215]
* P2RX2 (100615394): P2X purinoceptor 2 isoform X1 [K05216]
* P2RX3 (742961): P2X purinoceptor 3 isoform X1 [K05217]
* P2RX4 (452319): P2X purinoceptor 4 [K05218]
* P2RX5 (454434): P2X purinoceptor 5 isoform X1 [K05219]
* P2RX7 (452318): P2X purinoceptor 7 [K05220]
* P2RX6 (745626): P2X purinoceptor 6 isoform X3 [K05221]
* GRIA1 (471714): glutamate receptor 1 isoform X1 [K05197]
* GRIA2 (461570): glutamate receptor 2 isoform 1 precursor [K05198]
* GRIA3 (465842): glutamate receptor 3 isoform X2 [K05199]
* GRIA4 (466768): glutamate receptor 4 isoform X1 [K05200]
* GRIK1 (474083): glutamate receptor ionotropic, kainate 1 [K05201]
* GRIK2 (462899): glutamate receptor ionotropic, kainate 2 isoform X2 [K05202]
* GRIK3 (469281): glutamate receptor ionotropic, kainate 3 isoform X2 [K05203]
* GRIK4 (451620): glutamate receptor ionotropic, kainate 4 isoform X1 [K05204]
* GRIK5 (469084): glutamate receptor ionotropic, kainate 5 isoform X1 [K05205]
* GRID1 (100612556): glutamate receptor ionotropic, delta-1 isoform X1 [K05206]
* GRID2 (743067): glutamate receptor ionotropic, delta-2 precursor [K05207]
* GLRA1 (471712): glycine receptor subunit alpha-1 isoform X2 [K05193]
* GLRA2 (465502): glycine receptor subunit alpha-2 isoform X2 [K05194]
* GLRA3 (461614): glycine receptor subunit alpha-3 isoform X2 [K05195]
* GLRB (461569): glycine receptor subunit beta isoform X3 [K05196]
* TRPV1 (750493): transient receptor potential cation channel subfamily V member 1 isoform X1 [K05222]
* TSPO (458887): translocator protein [K05770]
* NR3C1 (471681): glucocorticoid receptor isoform X2 [K05771]
* GH1 (454774): somatotropin precursor [K05438]
* CSH2 (449574): placental lactogen PL-D precursor [K05438]
* GH2 (100505396): growth hormone variant precursor [K05438]
* 112206073: chorionic somatomammotropin hormone 2-like [K05438]
* CSHL1 (449575): placental lactogen PL-B precursor [K05438]
* GHR (471560): growth hormone receptor isoform X1 [K05080]
* THRA (101057334): thyroid hormone receptor alpha [K05547]
* THRB (470771): thyroid hormone receptor beta isoform X2 [K08362]
* LEP (449638): leptin precursor [K05424]
* LEPR (456919): leptin receptor isoform X1 [K05062]
* PRL (462468): prolactin isoform X1 [K05439]
* PRLR (461925): prolactin receptor [K05081]
* PGRMC2 (461483): membrane-associated progesterone receptor component 2 [K17278]
* PGRMC1 (736142): membrane-associated progesterone receptor component 1 [K17278]
* TMEM97 (473481): sigma intracellular receptor 2 [K26171]

[Compounds on the reference map, across all species]
ATP; ADP; UDP; L-Glutamate; Glycine; L-Aspartate; UTP; beta-Alanine; Adenosine; Taurine; 4-Aminobutanoate; Histamine; Tryptamine; Progesterone; Tyramine; L-Cysteate; L-Noradrenaline; Prostaglandin E2; Prostaglandin F2alpha; 1-Acyl-sn-glycerol 3-phosphate; Prostaglandin D2; Cortisol; Serotonin; L-Adrenaline; Sphinganine 1-phosphate; Prostaglandin I2; Morphine; Melatonin; Thyroxine; Acetylcholine; Leukotriene B4; Leukotriene C4; Thromboxane A2; Triiodothyronine; Dopamine; Octopamine; 2-Acetyl-1-alkyl-sn-glycero-3-phosphocholine; Porphyrin; Leukotriene D4; Leukotriene E4; Sphingosine 1-phosphate; Lipoxin A4; Calcitonin; Anandamide; N-Acetylaspartylglutamate; N-Arachidonyldopamine; N-Oleoyldopamine; 2-Arachidonoylglycerol; Endomorphin-1; Endomorphin-2; Bombesin; L-Homocysteic acid; Palmitoylethanolamide

This pathway is Neuroactive ligand-receptor interaction - Pan troglodytes (chimpanzee).
KEGG pathway ptr04080
Class: Environmental Information Processing > Signaling molecules and interaction
